Styrene degradation - Rhodothermaceae bacterium RA
KEGG pathway rbar00643
Organism: Rhodothermaceae bacterium RA (Prokaryotes > Bacteria > Rhodothermota > unclassified Rhodothermaceae)
Projected from a reference pathway through KEGG orthologs, so not all of it need apply to this organism.
Class: Metabolism > Xenobiotics biodegradation and metabolism

[Reactions]
Homogentisate => 4-Maleylacetoacetate. Homogentisate + Oxygen <=> 4-Maleylacetoacetate (R02519, EC 1.13.11.5). Catalysed by homogentisate 1,2-dioxygenase: AWN76_008450.
Acrylamide => Acrylic acid. Acrylic acid + Ammonia <=> Acrylamide + H2O (R05551, EC 3.5.1.4). Catalysed by amidase: AWN76_004730, AWN76_008430.
2-Phenylacetamide => Phenylacetic acid. 2-Phenylacetamide + H2O <=> Phenylacetic acid + Ammonia (R02540, EC 3.5.1.4). Catalysed by amidase: AWN76_004730, AWN76_008430.
